Type V secretion system in Silicimonas algicola KC90

Genome GCF_003970735.1 (Alphaproteobacteria); 1 of 4 orthologous groups present.

- TamB, Autotransporter translocation and assembly protein TamB (COG2911): EF888_RS01965 (WP_109757204.1, 1383 aa)
Not found in this genome: FhaC (COG2831), Hia (COG5295), EstA (COG5571)
